Glycogen metabolism in Alectura lathami

Class: Glycan biosynthesis. Proteins placed by automatic annotation (unreviewed entries).

Other members. Genes: Phkb (ALELAT_R13515, A0A7L0WF20), Phka1 (ALELAT_R10694, A0A7L0WKR9), Phka2 (ALELAT_R02230, A0A7L0WRZ1)
